Threonine biosynthesis in Pelagovum pacificum SM1903

Genome GCF_016134045.1 (Alphaproteobacteria); 2 of 3 orthologous groups present.

- SrkA, Homoserine kinase (COG2334; EC 2.7.1.39): I8N54_RS00020 (WP_140194643.1, 279 aa)
  L-homoserine + ATP = O-phospho-L-homoserine + ADP + H(+)
- ThrC, Threonine synthase (COG0498; EC 4.2.3.1): I8N54_RS06035 (WP_140193418.1, 462 aa)
  O-phospho-L-homoserine + H2O = L-threonine + phosphate
Not found in this genome: ThrB (COG0083)
